Pentose phosphate pathway in senescent cells
Organism: Canis familiaris. WikiPathways WP5043.
This pathway was inferred from Homo sapiens pathway WP5043.gpml (WP5043_r120456) with a 84.0% conversion rate.
Classified as: pentose phosphate pathway

The pentose phosphate pathway is an important route for glucose oxidation. This pathway is divided over 2 different branches; the non-oxidative and the oxidative. The oxidative branch supports the regeneration of reduced NADPH, while converting glucose-6-phosphate into ribulose-5-phosphate and CO2 in an unidirectional way. This branch is also linked to glycolysis at the glucose-6-phosphate level, while the non-oxidative branch is linked to glycolysis in a bidirectional way, depending on the availability of the intermediates glyceraldehyde-3-phosphate and fructose-6-phosphate. This non-oxidative branch converts pentose phosphates into phosphorylated ketones and aldoses (Almeida et al., 2018). During this process, ribose-5-phosphate is produced, which is an important precursor for nucleotide synthesis. The regeneration of the NADPH by the oxidative branch, is regulated by the NADP+/NADPH ratio. When this ratio is lower, due to lower levels of NADPH, the regeneration of NADPH is stimulated in order to maintain the balance (Clement et al., 2019). In case of senescence, OIS heightens this ratio, while proliferative exhaustion-induced senescence lowers this ratio. Furthermore, p53 lowers glycolysis by lowering the level of fructose-2,6-bisphosphate. The PPP is also upregulated due to oxidative stress and by conditions of low stress induced by P53, which is symptomatic of PE-induced senescence (Zhang et al., 2016).  Another study by Wu et al. (2017) showed that one of the rate-limiting enzymes, 6-phosphogluconate dehydrogenase (6PGDH), is upregulated in OIS, due to which the PPP is also upregulated again.

How the pathway is wired (the order is not curated; it follows the arrows of the diagram):
1. [PE-Induced Senescence] stimulates (NADP+, NADPH)
2. [Oncogene Induced Senescence] inhibits (NADP+, NADPH)
3. [Oncogene Induced Senescence] stimulates G6PD (In senescent cells, an upregulation of this rate-limiting enzyme takes place; Type your comment here; PMID 28467092)
4. G6PD inhibits TP53 (Upregulated levels of G6PDH correlated with decreased p53 levels and increased PPP activity.)
5. TP53 inhibits [Glycolysis] (P53 lowers glycolysis by lowering the level of fructose-2,6-biphosphatase, a powerful allosteric modulator of PFK1. As a result the glycolytic intermediates are diverted to either the oxidative or non-oxidative branch of the PPP)
6. [Glycolysis] leads to D-Glucose-6-Phosphate
7. [Glycolysis] leads to D-Fructose-6-Phosphate (dashed line; Non-oxidative Branch)
8. [Glycolysis] leads to D-glyceraldehyde-3-phosphate (dashed line)
9. D-Glucose-6-Phosphate + NADP+ is converted to D-glucono-1,5-lactone-6-phosphate + H+ + NADPH (catalysed by G6PD; stimulated by (NADP+, NADPH) (itself with Lower levels of the NADP+/NADPH ratio upregulate the regenartion of NADPH.); Oxidative Branch)
10. D-glucono-1,5-lactone-6-phosphate is converted to 6-Phospho-D-gluconate (catalysed by PGLS)
11. 6-Phospho-D-gluconate + NADP+ leads to RPE + [CO2] + NADPH + H+ (catalysed by 6-phosphogluconolactonate dehydrogenase; stimulated by NADPH (itself with Lower levels of the NADP+/NADPH ratio upregulate the regenartion of NADPH.))
12. RPE leads to D-Xylulose-5-phosphate (catalysed by RPE)
13. RPE leads to D-Ribose-5-phosphate (catalysed by RPIA)
14. D-Xylulose-5-phosphate leads to TKT
15. TKT leads to D-glyceraldehyde-3-phosphate
16. TKT leads to D-sedoheptulose-7-phosphate
17. D-glyceraldehyde-3-phosphate leads to TALDO1
18. TALDO1 leads to D-Erythrose-4-phosphate
19. TALDO1 leads to D-Fructose-6-Phosphate
20. D-sedoheptulose-7-phosphate leads to TALDO1
21. TKT leads to D-Xylulose-5-phosphate
22. TKT leads to D-Fructose-6-Phosphate
23. TKT leads to D-Erythrose-4-phosphate
24. D-Fructose-6-Phosphate leads to [Glycolysis] (dashed line)
25. D-Fructose-6-Phosphate leads to TKT
26. D-Fructose-6-Phosphate is converted to D-Fructose-6-Phosphate
27. D-glyceraldehyde-3-phosphate leads to [Glycolysis] (dashed line)
28. D-glyceraldehyde-3-phosphate leads to 2-deoxy-D-ribose-5-phosphate (catalysed by DERA)
29. D-Ribose-5-phosphate is converted to D-ribose-1-phosphate (catalysed by Phosphoglucomutase)
30. D-Ribose-5-phosphate + ATP is converted to 5-phospho-D-ribose-1-pyrophosphoric acid + AMP (catalysed by PRPS1L1)
31. D-Ribose-5-phosphate leads to TKT
32. 5-phospho-D-ribose-1-pyrophosphoric acid leads to [Purine metabolism] (dashed line)
33. [Purine metabolism] leads to D-ribose-1-phosphate (dashed line)
34. [Pyrimidine metabolism] leads to 5-phospho-D-ribose-1-pyrophosphoric acid (dashed line)
35. acetaldehyde leads to 2-deoxy-D-ribose-5-phosphate

Members (9): RPE, TALDO1, TP53, PRPS1L1, G6PD, TKT, DERA, RPIA, PGLS

Compounds: H+ (CHEBI:15378), AMP (CHEBI:16027), NADPH (HMDB00221), D-Fructose-6-Phosphate (Wikidata Q27096303), [CO2] (CHEBI:16526), D-Glucose-6-Phosphate (CAS 59-56-3), D-sedoheptulose-7-phosphate (CAS 2646-35-7), acetaldehyde (CHEBI:15343), D-glucono-1,5-lactone-6-phosphate (CAS 2641-81-8), D-Erythrose-4-phosphate (CAS 585-18-2), NADP+ (CHEBI:18009), D-Ribose-5-phosphate (CAS 3615-55-2), 5-phospho-D-ribose-1-pyrophosphoric acid, D-glyceraldehyde-3-phosphate (CHEBI:70817), D-glyceraldehyde-3-phosphate (Wikidata Q26992303), D-Xylulose-5-phosphate (CHEBI:16332), 2-deoxy-D-ribose-5-phosphate, D-ribose-1-phosphate (CHEBI:48462), 6-Phospho-D-gluconate (CHEBI:48928), ATP (CHEBI:30616)

Linked pathways: PE-Induced Senescence; Oncogene Induced Senescence; Pyrimidine metabolism; Purine metabolism; Glycolysis
References:
- Clement J et al. (2019) The Plasma NAD+Metabolome Is Dysregulated in "Normal" Aging. Rejuvenation Res. PMID 30124109
- Birgit Veldman (2020) Metabolic hallmarks of cellular senescence: highlighting the role of intracellular pathways in various senescent phenotypes .
- Ana S. Almeide et al. (2018) Improvement of neuronal differentiation by carbon monoxide: Role of pentose phosphate pathway Elsevier.
- Zhang ZZ et al. (2016) Glutathione Depletion, Pentose Phosphate Pathway Activation, and Hemolysis in Erythrocytes Protecting Cancer Cells from Vitamin C-induced Oxidative Stress. J Biol Chem. PMID 27660392
- Wu M et al. (2017) Metabolomics-Proteomics Combined Approach Identifies Differential Metabolism-Associated Molecular Events between Senescence and Apoptosis. J Proteome Res. PMID 28467092